Pathway: TGF-beta signaling pathway - Artibeus jamaicensis (Jamaican fruit-eating bat)
KEGG pathway ajm04350
Organism: Artibeus jamaicensis (Jamaican fruit-eating bat) (Eukaryotes > Animals > Mammals > Chiroptera)
The steps and any description are KEGG's general ones. This genome's genes are matched to them by orthology.
Class: Environmental Information Processing > Signal transduction

The transforming growth factor-beta (TGF-beta) family members, which include TGF-betas, activins and bone morphogenetic proteins (BMPs), are structurally related secreted cytokines found in species ranging from worms and insects to mammals. A wide spectrum of cellular functions such as proliferation, apoptosis, differentiation and migration are regulated by TGF-beta family members. TGF-beta family member binds to the Type II receptor and recruits Type I, whereby Type II receptor phosphorylates and activates Type I. The Type I receptor, in turn, phosphorylates receptor-activated Smads ( R-Smads: Smad1, Smad2, Smad3, Smad5, and Smad8). Once phosphorylated, R-Smads associate with the co-mediator Smad, Smad4, and the heteromeric complex then translocates into the nucleus. In the nucleus, Smad complexes activate specific genes through cooperative interactions with other DNA-binding and coactivator (or co-repressor) proteins.

[Interactions and regulation (reference wiring, genes placed by orthology)]
  BMP2/BMP4/BMP6 activates BMPR1A/BMPR1B/ACVR1.
  BMPR1A/BMPR1B/ACVR1 activates SMAD1/SMAD5/SMAD9 by phosphorylation.
  BMPR1A/BMPR1B/ACVR1 binds BMPR2/ACVR2A and the complex of HJV + NEO1.
  INHBB activates BMPR1A/BMPR1B/ACVR1.
  The complex of SMAD4 + SMAD1/SMAD5/SMAD9 induces expression of HAMP.
  The complex of Fe3+ + TF/119048279 [TF]/119050880 [TF] activates TFRC.
  TFRC activates the complex of TFR2 + HFE.
  The complex of TFR2 + HFE binds HJV.
  Fe3+ binds TF/119048279 [TF]/119050880 [TF].
  NEO1 binds HJV.
  RGMA/RGMB binds BMPR1A/BMPR1B/ACVR1.
  SMAD1/SMAD5/SMAD9 activates SMAD4.
  HFE binds TFR2.
  GREM1/GREM2 inhibits BMP2 group (BMP2, BMP4, BMP5, BMP6, BMP7, GDF5, GDF6, GDF7, AMH, 119052504 [BMP8]).
  BMP2 group activates BMPR2/AMHR2.
  NBL1 inhibits BMP2 group.
  CHRD inhibits BMP2 group.
  BMP2/BMP4 activates BMPR1A/BMPR1B/ACVR1.
  NOG inhibits BMP2 group.
  BAMBI inhibits BMPR1A/BMPR1B/ACVR1.
  The complex of SMAD4 + SMAD1/SMAD5/SMAD9 induces expression of ID1 group (ID1, ID2, ID3, ID4).
  MAPK3/MAPK1 inhibits SMAD1/SMAD5/SMAD9 and SMAD2/SMAD3.
  SMAD2/SMAD3 activates SMAD4.
  THBS1 inhibits LTBP1.
  LTBP1 inhibits TGFB1/TGFB2/TGFB3.
  TGFB1/TGFB2/TGFB3 activates TGFBR2.
  TGFBR2 activates RHOA/119059816 [RHOA]/119047326 [RHOA] and PPP2R1A group (PPP2R1A, PPP2R1B, PPP2CB, PPP2CA, 119061462 [PPP2R1], 119049355 [PPP2R1]).
  PPP2R1A group activates RPS6KB2/RPS6KB1 by dephosphorylation.
  RHOA/119059816 [RHOA]/119047326 [RHOA] activates ROCK1.
  DCN inhibits TGFB1/TGFB2/TGFB3.
  IFNG indirectly activates SMAD6/SMAD7.
  SMAD6/SMAD7 inhibits SMAD2/SMAD3 and SMAD1/SMAD5/SMAD9.
  SMAD6/SMAD7 binds SMURF2/SMURF1.
  SMURF2/SMURF1 inhibits the complex of TGFBR2 + TGFBR1.
  TNF indirectly activates SMAD6/SMAD7.
  BAMBI inhibits TGFBR1.
  TGFBR1 activates SMAD2/SMAD3 by phosphorylation.
  ZFYVE9/ZFYVE16 dissociates from SMAD2/SMAD3.
  The complex of SMAD4 + SMAD2/SMAD3 activates the complex of TFDP1 + E2F5/E2F4 + RBL1.
  The complex of TFDP1 + E2F5/E2F4 + RBL1 represses expression of MYC.
  MYC inhibits CDKN2B.
  The complex of SKP1 + CUL1 + RBX1 inhibits SMAD2/SMAD3.
  SKI/119055896 [SKI] binds the complex of NCOR1 + SKIL + HDAC2/HDAC1 + SIN3A/119051413 [SIN3A]/119057513 [SIN3A].
  The complex of SKI/119055896 [SKI] + NCOR1 + SKIL + HDAC2/HDAC1 + SIN3A/119051413 [SIN3A]/119057513 [SIN3A] inhibits SMAD4.
  FMOD inhibits TGFB1/TGFB2/TGFB3.
  EMP3 binds TGFBR2.
  LRRC32/NRROS activates TGFB1/TGFB2/TGFB3 by binding.
  TGIF1/TGIF2 inhibits SMAD2/SMAD3.
  The complex of SP1 + EP300/CREBBP induces expression of CDKN2B.
  FST inhibits INHBA group (INHBA, INHBB, INHBC, INHBE).
  INHBA group activates ACVR2A/ACVR2B.
  INHBA group inhibits TGFB1/TGFB2/TGFB3 and NODAL.
  NODAL activates ACVR2A/ACVR2B.
  119044444 [LEFTY]/119044447 [LEFTY]/119044469 [LEFTY] inhibits TGFB1/TGFB2/TGFB3 and NODAL.
  IGSF1 inhibits ACVR1/ACVR1B.
  ACVR1/ACVR1B activates SMAD2/SMAD3 by phosphorylation.
  BAMBI inhibits ACVR1/ACVR1B.
  ACVR1B/ACVR1C activates SMAD2/SMAD3 by phosphorylation.
  The complex of SMAD4 + SMAD2/SMAD3 induces expression of PITX2.

[Genes]
  CHRD (119056456): chordin isoform X1 [K04657]
  NOG (119062652): noggin [K04658]
  NBL1 (119045389): neuroblastoma suppressor of tumorigenicity 1 isoform X1 [K19558]
  GREM1 (119040263): gremlin-1 isoform X1 [K23318]
  GREM2 (119048510): gremlin-2 isoform X1 [K23318]
  THBS1 (119048145): thrombospondin-1 [K16857]
  DCN (119050955): decorin [K04660]
  FMOD (119063419): fibromodulin [K08121]
  119044444: left-right determination factor 2-like [K04668]
  119044447: left-right determination factor 2-like [K04668]
  119044469: left-right determination factor 1-like [K04668]
  FST (119049167): follistatin isoform X1 [K04661]
  BMP2 (119051190): bone morphogenetic protein 2 [K21283]
  BMP4 (119057110): bone morphogenetic protein 4 isoform X1 [K04662]
  BMP6 (119046618): bone morphogenetic protein 6 [K16620]
  INHBB (119050047): inhibin beta B chain [K22687]
  TF (119048276): serotransferrin-like [K14736]
  119048279: inhibitor of carbonic anhydrase-like [K14736]
  119050880: serotransferrin-like [K14736]
  BMP5 (119054237): bone morphogenetic protein 5 [K04663]
  BMP7 (119040640): bone morphogenetic protein 7 [K16621]
  119052504: bone morphogenetic protein 8A-like [K16622]
  GDF5 (119063345): growth/differentiation factor 5 [K04664]
  GDF6 (119038547): growth/differentiation factor 6 [K20012]
  GDF7 (119054018): growth/differentiation factor 7 [K20013]
  AMH (119043784): muellerian-inhibiting factor [K04665]
  IFNG (119042309): interferon gamma [K04687]
  TNF (119053704): tumor necrosis factor isoform X1 [K03156]
  THSD4 (119043315): thrombospondin type-1 domain-containing protein 4 [K23377]
  FBN1 (119057608): fibrillin-1 isoform X1 [K06825]
  LTBP1 (119050337): latent-transforming growth factor beta-binding protein 1 isoform X1 [K19559]
  TGFB1 (119058462): transforming growth factor beta-1 proprotein [K13375]
  TGFB2 (119045813): transforming growth factor beta-2 proprotein isoform X1 [K13376]
  TGFB3 (119049266): transforming growth factor beta-3 proprotein [K13377]
  INHBA (119058040): inhibin beta A chain [K04667]
  INHBC (119035679): inhibin beta C chain [K22688]
  INHBE (119035678): inhibin beta E chain isoform X1 [K22689]
  NODAL (119038090): nodal homolog [K04666]
  BMPR1A (119062395): bone morphogenetic protein receptor type-1A [K04673; EC 2.7.11.30]
  BMPR1B (119045406): bone morphogenetic protein receptor type-1B isoform X1 [K13578; EC 2.7.11.30]
  ACVR1 (119044109): activin receptor type-1 [K04675; EC 2.7.11.30]
  BMPR2 (119055277): bone morphogenetic protein receptor type-2 isoform X1 [K04671; EC 2.7.11.30]
  ACVR2A (119065590): activin receptor type-2A [K04670; EC 2.7.11.30]
  HJV (119049408): hemojuvelin [K23100]
  NEO1 (119041313): neogenin isoform X1 [K06766]
  HFE (119054914): hereditary hemochromatosis protein isoform X1 [K26535]
  TFR2 (119041595): transferrin receptor protein 2 [K23910]
  TFRC (119050872): transferrin receptor protein 1 [K06503]
  RGMA (119049127): repulsive guidance molecule A [K23096]
  RGMB (119055592): RGM domain family member B [K06847]
  AMHR2 (119043518): anti-Muellerian hormone type-2 receptor [K04672; EC 2.7.11.30]
  TGFBR1 (119045935): LOW QUALITY PROTEIN: TGF-beta receptor type-1 [K04674; EC 2.7.11.30]
  TGFBR2 (119039725): TGF-beta receptor type-2 isoform X1 [K04388; EC 2.7.11.30]
  EMP3 (119045649): epithelial membrane protein 3 [K26257]
  LRRC32 (119038946): transforming growth factor beta activator LRRC32 [K26316]
  NRROS (119050904): transforming growth factor beta activator LRRC33 [K26317]
  ACVR1B (119043374): activin receptor type-1B isoform X1 [K13567; EC 2.7.11.30]
  ACVR2B (119051549): activin receptor type-2B isoform X1 [K13596; EC 2.7.11.30]
  ACVR1C (119044110): activin receptor type-1C isoform X1 [K13568; EC 2.7.11.30]
  IGSF1 (119056218): LOW QUALITY PROTEIN: immunoglobulin superfamily member 1 [K26168]
  BAMBI (119063902): BMP and activin membrane-bound inhibitor homolog [K10162]
  SMAD1 (119061718): mothers against decapentaplegic homolog 1 [K04676]
  SMAD5 (119044160): mothers against decapentaplegic homolog 5 [K16790]
  SMAD9 (119044399): mothers against decapentaplegic homolog 9 isoform X1 [K16791]
  SMAD2 (119063624): mothers against decapentaplegic homolog 2 [K04500]
  SMAD3 (119057106): mothers against decapentaplegic homolog 3 isoform X1 [K23605]
  SMAD4 (119063626): mothers against decapentaplegic homolog 4 [K04501]
  SMAD6 (119057042): mothers against decapentaplegic homolog 6 [K04677]
  SMAD7 (119063649): mothers against decapentaplegic homolog 7 isoform X1 [K19631]
  SMURF2 (119036281): E3 ubiquitin-protein ligase SMURF2 isoform X1 [K04678; EC 2.3.2.26]
  SMURF1 (119062973): E3 ubiquitin-protein ligase SMURF1 isoform X2 [K04678; EC 2.3.2.26]
  ZFYVE9 (119058849): zinc finger FYVE domain-containing protein 9 isoform X1 [K04679]
  ZFYVE16 (119059589): zinc finger FYVE domain-containing protein 16 [K04679]
  RBX1 (119060371): E3 ubiquitin-protein ligase RBX1 [K03868; EC 2.3.2.32]
  CUL1 (119051030): cullin-1 [K03347]
  SKP1 (119037619): S-phase kinase-associated protein 1 [K03094]
  MAPK3 (119040930): mitogen-activated protein kinase 3 [K04371; EC 2.7.11.24]
  MAPK1 (119059157): mitogen-activated protein kinase 1 [K04371; EC 2.7.11.24]
  RHOA (119036699): transforming protein RhoA [K04513]
  119059816: transforming protein RhoA-like [K04513]
  119047326: LOW QUALITY PROTEIN: transforming protein RhoA-like [K04513]
  ROCK1 (119058893): rho-associated protein kinase 1 isoform X1 [K04514; EC 2.7.11.39]
  PPP2R1A (119038446): serine/threonine-protein phosphatase 2A 65 kDa regulatory subunit A alpha isoform isoform X1 [K03456]
  PPP2R1B (119042443): serine/threonine-protein phosphatase 2A 65 kDa regulatory subunit A beta isoform isoform X1 [K03456]
  119061462: protein phosphatase PP2A regulatory subunit A-like [K03456]
  119049355: serine/threonine-protein phosphatase 2A 65 kDa regulatory subunit A beta isoform [K03456]
  PPP2CB (119036814): serine/threonine-protein phosphatase 2A catalytic subunit beta isoform [K04382; EC 3.1.3.16]
  PPP2CA (119053358): serine/threonine-protein phosphatase 2A catalytic subunit alpha isoform [K04382; EC 3.1.3.16]
  RPS6KB2 (119041842): ribosomal protein S6 kinase beta-2 [K04688; EC 2.7.11.1]
  RPS6KB1 (119062679): ribosomal protein S6 kinase beta-1 isoform X1 [K04688; EC 2.7.11.1]
  HAMP (119037341): hepcidin [K23106]
  ID1 (119047802): DNA-binding protein inhibitor ID-1 [K04680]
  ID2 (119054016): DNA-binding protein inhibitor ID-2 [K17693]
  ID3 (119042276): DNA-binding protein inhibitor ID-3 [K17694]
  ID4 (119055416): DNA-binding protein inhibitor ID-4 [K17695]
  RBL1 (119063243): retinoblastoma-like protein 1 [K04681]
  E2F5 (119043146): transcription factor E2F5 isoform X1 [K04682]
  E2F4 (119061911): transcription factor E2F4 isoform X1 [K04682]
  TFDP1 (119034603): transcription factor Dp-1 isoform X1 [K04683]
  EP300 (119060587): histone acetyltransferase p300 isoform X1 [K04498; EC 2.3.1.48]
  CREBBP (119056235): CREB-binding protein isoform X3 [K04498; EC 2.3.1.48]
  SP1 (119043517): transcription factor Sp1 [K04684]
  SKIL (119043447): ski-like protein [K18499]
  SKI (119050547): ski oncogene [K26503]
  119055896: ski oncogene-like [K26503]
  SIN3A (119038476): paired amphipathic helix protein Sin3a [K11644]
  119051413: transcriptional regulatory protein SIN3-like [K11644]
  119057513: transcriptional regulatory protein SIN3-like [K11644]
  HDAC2 (119038662): histone deacetylase 2 [K06067; EC 3.5.1.98]
  HDAC1 (119052290): histone deacetylase 1 [K06067; EC 3.5.1.98]
  NCOR1 (119064403): nuclear receptor corepressor 1 isoform X1 [K04650]
  TGIF1 (119042376): homeobox protein TGIF1 isoform X1 [K19383]
  TGIF2 (119063168): homeobox protein TGIF2 [K19553]
  MYC (119064823): myc proto-oncogene protein [K04377]
  CDKN2B (119065838): cyclin-dependent kinase 4 inhibitor B [K04685]
  PITX2 (119057471): pituitary homeobox 2 isoform X1 [K04686]

[Compounds on the reference map, across all species]
Fe3+

[Related pathways]
  MAPK signaling pathway; Cell cycle; Ubiquitin mediated proteolysis; Apoptosis
